Prephenate biosynthesis in Cryptococcus deneoformans JEC21

Class: Metabolic intermediate biosynthesis. Proteins placed by automatic annotation (unreviewed entries).

Sub-pathway: prephenate from chorismate
Step 1 of 1: chorismate mutase (EC 5.4.99.5). Genes: CNM00820 (Q5K7Y8)
  chorismate = prephenate [RHEA:13897]
